Purine biosynthesis in Nautilia profundicola AmH

Genome GCF_000021725.1 (Campylobacterota); 17 of 20 orthologous groups present.

- PurF, Glutamine phosphoribosylpyrophosphate amidotransferase (COG0034; EC 2.4.2.14): NAMH_RS07500 (WP_012663970.1, 445 aa)
- PurD, Phosphoribosylamine-glycine ligase (COG0151; EC 6.3.4.13): NAMH_RS04215 (WP_015901813.1, 417 aa)
- PurN, Folate-dependent phosphoribosylglycinamide formyltransferase (COG0299; EC 2.1.2.2): NAMH_RS01410 (WP_012663593.1, 171 aa)
- PurT, Formate-dependent phosphoribosylglycinamide formyltransferase (COG0027; EC 2.1.2.-): NAMH_RS01980 (WP_012663871.1, 389 aa)
- PurU, Formyltetrahydrofolate hydrolase (COG0788; EC 3.5.1.10): NAMH_RS06175 (WP_012663803.1, 275 aa)
- PurL1, Phosphoribosylformylglycinamidine (FGAM) synthase, synthetase domain (COG0046; EC 6.3.5.3): NAMH_RS03775 (WP_015902115.1, 731 aa)
- PurL2, Phosphoribosylformylglycinamidine (FGAM) synthase, glutamine amidotransferase domain (COG0047; EC 6.3.5.3): NAMH_RS03225 (WP_015901998.1, 222 aa)
- PurS, Phosphoribosylformylglycinamidine (FGAM) synthase, PurS subunit (COG1828; EC 6.3.5.3): NAMH_RS03230 (WP_015902556.1, 79 aa)
- PurM, Phosphoribosylaminoimidazole (AIR) synthetase (COG0150; EC 6.3.3.1): NAMH_RS00720 (WP_015902031.1, 329 aa)
- PurE, Phosphoribosylcarboxyaminoimidazole (NCAIR) mutase (COG0041; EC 5.4.99.18): NAMH_RS07190 (WP_015902612.1, 165 aa)
- PurC, Phosphoribosylaminoimidazole-succinocarboxamide (SAICAR) synthase (COG0152; EC 6.3.2.6): NAMH_RS03235 (WP_012663918.1, 235 aa)
- PurB, Adenylosuccinate lyase (COG0015; EC 4.3.2.2): NAMH_RS08670 (WP_012663666.1, 443 aa)
- PurH, Phosphoribosylaminoimidazolecarboxamide formyltransferase (AICAR transformylase) (COG0138; EC 2.1.2.3): NAMH_RS03855 (WP_015902822.1, 504 aa)
- PurA, Adenylosuccinate synthase (COG0104; EC 6.3.4.4): NAMH_RS08270 (WP_015902569.1, 413 aa)
- GuaB, IMP dehydrogenase/GMP reductase (COG0516; EC 1.1.1.205): NAMH_RS03465 (WP_012663452.1, 482 aa)
- GuaA1, GMP synthase, glutamine amidotransferase domain (COG0518; EC 6.3.5.2): NAMH_RS04855 (WP_012663602.1, 511 aa)
- GuaA2, GMP synthase, PP-ATPase domain/subunit (COG0519; EC 6.3.5.2): NAMH_RS04855 (WP_012663602.1, 511 aa)
Not found in this genome: PurK (COG0026), PurP (COG1759), PurO (COG3363)
